# Cell cycle organisation > organellar DNA replication

Organism: Marchantia polymorpha
Source: MapMan bin assignment (PLAZA 5.0)

Cell cycle organisation > organellar DNA replication > DNA polymerase (POP) (1):
Mapoly0039s0093

Cell cycle organisation > organellar DNA replication > DNA primase and helicase (TWINKLE) (1):
Mapoly0003s0305

Cell cycle organisation > organellar DNA replication > DNA gyrase complex (2):
Mapoly0010s0185, Mapoly0001s0398

Cell cycle organisation > organellar DNA replication > type-Ia DNA topoisomerase (1):
Mapoly0025s0095

Cell cycle organisation > organellar DNA replication > single-stranded DNA (ssDNA) maintenance (3):
Mapoly0132s0028, Mapoly0027s0128, Mapoly0064s0021

Cell cycle organisation > organellar DNA replication > RNA primer removal (2):
Mapoly0001s0155 Mapoly0035s0044

Cell cycle organisation > organellar DNA replication > DNA recombination (3):
Mapoly0007s0156, Mapoly0077s0052, Mapoly0206s0003

Cell cycle organisation > organellar DNA replication > genome stability maintenance (6):
Mapoly0006s0306, Mapoly0008s0091, Mapoly0024s0015, Mapoly0038s0065, Mapoly0047s0103, Mapoly0067s0046

Identifier: 13.5
Parent bin: Cell cycle organisation
Child terms with annotated genes: Cell cycle organisation > organellar DNA replication > DNA polymerase (POP) (1); Cell cycle organisation > organellar DNA replication > DNA primase and helicase (TWINKLE) (1); Cell cycle organisation > organellar DNA replication > DNA gyrase complex (2); Cell cycle organisation > organellar DNA replication > type-Ia DNA topoisomerase (1); Cell cycle organisation > organellar DNA replication > single-stranded DNA (ssDNA) maintenance (3); Cell cycle organisation > organellar DNA replication > RNA primer removal (2); Cell cycle organisation > organellar DNA replication > DNA recombination (3); Cell cycle organisation > organellar DNA replication > genome stability maintenance (6)
